Lipid IV(A) biosynthesis in Escherichia coli O83:H1 str. NRG 857C

Class: Glycolipid biosynthesis. Proteins placed by automatic annotation (unreviewed entries).

Sub-pathway: lipid IV(A) from (3R)-3-hydroxytetradecanoyl-[acyl-carrier-protein] and UDP-N-acetyl-alpha-D-glucosamine
Step 1 of 6: acyl-[acyl-carrier-protein]--UDP-N-acetylglucosamine O-acyltransferase (EC 2.3.1.129). Genes: lpxA (NRG857_00925, A0A0H3EF86)
  a (3R)-hydroxyacyl-[ACP] + UDP-N-acetyl-alpha-D-glucosamine = a UDP-3-O-[(3R)-3-hydroxyacyl]-N-acetyl-alpha-D-glucosamine + holo-[ACP] [RHEA:67812]
Step 2 of 6: UDP-3-O-acyl-N-acetylglucosamine deacetylase (EC 3.5.1.108). Genes: lpxC (NRG857_00490, A0A0H3EDA6)
  a UDP-3-O-[(3R)-3-hydroxyacyl]-N-acetyl-alpha-D-glucosamine + H2O = a UDP-3-O-[(3R)-3-hydroxyacyl]-alpha-D-glucosamine + acetate [RHEA:67816]
Step 3 of 6: UDP-3-O-(3-hydroxymyristoyl)glucosamine N-acyltransferase (EC 2.3.1.191). Genes: lpxD (NRG857_00915, A0A0H3EDK2)
  a UDP-3-O-[(3R)-3-hydroxyacyl]-alpha-D-glucosamine + a (3R)-hydroxyacyl-[ACP] = a UDP-2-N,3-O-bis[(3R)-3-hydroxyacyl]-alpha-D-glucosamine + holo-[ACP] + H(+) [RHEA:53836]
  UDP-3-O-[(3R)-3-hydroxytetradecanoyl]-alpha-D-glucosamine + (3R)-hydroxytetradecanoyl-[ACP] = UDP-2-N,3-O-bis[(3R)-3-hydroxytetradecanoyl]-alpha-D-glucosamine + holo-[ACP] + H(+) [RHEA:17817]
Step 4 of 6: UDP-2,3-diacylglucosamine diphosphatase (EC 3.6.1.54). Genes: lpxH (NRG857_02485, A0A0H3EFY6)
  UDP-2-N,3-O-bis[(3R)-3-hydroxytetradecanoyl]-alpha-D-glucosamine + H2O = 2-N,3-O-bis[(3R)-3-hydroxytetradecanoyl]-alpha-D-glucosaminyl 1-phosphate + UMP + 2 H(+) [RHEA:25213]
Step 5 of 6: lipid-A-disaccharide synthase (EC 2.4.1.182). Genes: lpxB (NRG857_00930, A0A0H3EF49)
  a lipid X + a UDP-2-N,3-O-bis[(3R)-3-hydroxyacyl]-alpha-D-glucosamine = a lipid A disaccharide + UDP + H(+) [RHEA:67828]
  2-N,3-O-bis[(3R)-3-hydroxytetradecanoyl]-alpha-D-glucosaminyl 1-phosphate + UDP-2-N,3-O-bis[(3R)-3-hydroxytetradecanoyl]-alpha-D-glucosamine = lipid A disaccharide (E. coli) + UDP + H(+) [RHEA:22668]
Step 6 of 6: tetraacyldisaccharide 4'-kinase (EC 2.7.1.130). Genes: lpxK (NRG857_04170, A0A0H3EGX7)
  a lipid A disaccharide + ATP = a lipid IVA + ADP + H(+) [RHEA:67840]
